Peptidoglycan biosynthesis - Pseudoalteromonas agarivorans
KEGG pathway paga00550
Organism: Pseudoalteromonas agarivorans (Prokaryotes > Bacteria > other Gammaproteobacteria > Pseudoalteromonas)
Projected from a reference pathway through KEGG orthologs, so not all of it need apply to this organism.
Class: Metabolism > Glycan biosynthesis and metabolism

Reactions:
UDP-N-acetyl-alpha-D-glucosamine => UDP-N-acetyl-3-(1-carboxyvinyl)-D-glucosamine. Phosphoenolpyruvate + UDP-N-acetyl-alpha-D-glucosamine <=> UDP-N-acetyl-3-(1-carboxyvinyl)-D-glucosamine + Orthophosphate (R00660, EC 2.5.1.7). Catalysed by UDP-N-acetylglucosamine 1-carboxyvinyltransferase: murA (PAGA_a3344).
UDP-N-acetyl-3-(1-carboxyvinyl)-D-glucosamine => UDP-N-acetylmuramate. UDP-N-acetylmuramate + NAD+ <=> UDP-N-acetyl-3-(1-carboxyvinyl)-D-glucosamine + NADH + H+ (R03191, EC 1.3.1.98). Catalysed by UDP-N-acetylmuramate dehydrogenase: murB (PAGA_a3790).
UDP-N-acetylmuramate => UDP-N-acetylmuramoyl-L-alanine. ATP + UDP-N-acetylmuramate + L-Alanine <=> ADP + Orthophosphate + UDP-N-acetylmuramoyl-L-alanine (R03193, EC 6.3.2.8). Catalysed by UDP-N-acetylmuramate--alanine ligase: murC (PAGA_a3291).
UDP-N-acetylmuramoyl-L-alanine => UDP-N-acetylmuramoyl-L-alanyl-D-glutamate. ATP + UDP-N-acetylmuramoyl-L-alanine + D-Glutamate <=> ADP + Orthophosphate + UDP-N-acetylmuramoyl-L-alanyl-D-glutamate (R02783, EC 6.3.2.9). Catalysed by UDP-N-acetylmuramoylalanine--D-glutamate ligase: murD (PAGA_a3294).
UDP-N-acetylmuramoyl-L-alanyl-gamma-D-glutamyl-L-lysine + D-Alanyl-D-alanine => UDPMurNAc(oyl-L-Ala-D-gamma-Glu-L-Lys-D-Ala-D-Ala). ATP + UDP-N-acetylmuramoyl-L-alanyl-gamma-D-glutamyl-L-lysine + D-Alanyl-D-alanine <=> ADP + Orthophosphate + UDPMurNAc(oyl-L-Ala-D-gamma-Glu-L-Lys-D-Ala-D-Ala) (R04573, EC 6.3.2.10). Catalysed by UDP-N-acetylmuramoyl-tripeptide--D-alanyl-D-alanine ligase: murF (PAGA_a3297).
UDPMurNAc(oyl-L-Ala-D-gamma-Glu-L-Lys-D-Ala-D-Ala) + di-trans,poly-cis-Undecaprenyl phosphate => MurAc(oyl-L-Ala-D-gamma-Glu-L-Lys-D-Ala-D-Ala)-diphospho-undecaprenol. UDPMurNAc(oyl-L-Ala-D-gamma-Glu-L-Lys-D-Ala-D-Ala) + di-trans,poly-cis-Undecaprenyl phosphate <=> UMP + MurAc(oyl-L-Ala-D-gamma-Glu-L-Lys-D-Ala-D-Ala)-diphospho-undecaprenol (R05629, EC 2.7.8.13). Catalysed by phospho-N-acetylmuramoyl-pentapeptide-transferase: mraY (PAGA_a3296).
MurAc(oyl-L-Ala-D-gamma-Glu-L-Lys-D-Ala-D-Ala)-diphospho-undecaprenol => Undecaprenyl-diphospho-N-acetylmuramoyl-(N-acetylglucosamine)-L-alanyl-gamma-D-glutamyl-L-lysyl-D-alanyl-D-alanine. MurAc(oyl-L-Ala-D-gamma-Glu-L-Lys-D-Ala-D-Ala)-diphospho-undecaprenol + UDP-N-acetyl-alpha-D-glucosamine <=> Undecaprenyl-diphospho-N-acetylmuramoyl-(N-acetylglucosamine)-L-alanyl-gamma-D-glutamyl-L-lysyl-D-alanyl-D-alanine + UDP (R05662, EC 2.4.1.227). Catalysed by UDP-N-acetylglucosamine--N-acetylmuramyl-(pentapeptide) pyrophosphoryl-undecaprenol N-acetylglucosamine transferase: murG (PAGA_a3292).
UDP-N-acetylmuramoyl-L-alanyl-D-glutamate => UDP-N-acetylmuramoyl-L-alanyl-gamma-D-glutamyl-meso-2,6-diaminopimelate. ATP + UDP-N-acetylmuramoyl-L-alanyl-D-glutamate + meso-2,6-Diaminoheptanedioate <=> ADP + Orthophosphate + UDP-N-acetylmuramoyl-L-alanyl-gamma-D-glutamyl-meso-2,6-diaminopimelate (R02788, EC 6.3.2.13). Catalysed by UDP-N-acetylmuramoyl-L-alanyl-D-glutamate--2,6-diaminopimelate ligase: murE (PAGA_a3298).
UDP-N-acetylmuramoyl-L-alanyl-gamma-D-glutamyl-meso-2,6-diaminopimelate + D-Alanyl-D-alanine => UDP-N-acetylmuramoyl-L-alanyl-D-glutamyl-6-carboxy-L-lysyl-D-alanyl-D-alanine. ATP + UDP-N-acetylmuramoyl-L-alanyl-gamma-D-glutamyl-meso-2,6-diaminopimelate + D-Alanyl-D-alanine <=> ADP + Orthophosphate + UDP-N-acetylmuramoyl-L-alanyl-D-glutamyl-6-carboxy-L-lysyl-D-alanyl-D-alanine (R04617, EC 6.3.2.10). Catalysed by UDP-N-acetylmuramoyl-tripeptide--D-alanyl-D-alanine ligase: murF.
UDP-N-acetylmuramoyl-L-alanyl-D-glutamyl-6-carboxy-L-lysyl-D-alanyl-D-alanine + di-trans,poly-cis-Undecaprenyl phosphate => Undecaprenyl-diphospho-N-acetylmuramoyl-L-alanyl-D-glutamyl-meso-2,6-diaminopimeloyl-D-alanyl-D-alanine. UDP-N-acetylmuramoyl-L-alanyl-D-glutamyl-6-carboxy-L-lysyl-D-alanyl-D-alanine + di-trans,poly-cis-Undecaprenyl phosphate <=> UMP + Undecaprenyl-diphospho-N-acetylmuramoyl-L-alanyl-D-glutamyl-meso-2,6-diaminopimeloyl-D-alanyl-D-alanine (R05630, EC 2.7.8.13). Catalysed by phospho-N-acetylmuramoyl-pentapeptide-transferase: mraY.
Undecaprenyl-diphospho-N-acetylmuramoyl-L-alanyl-D-glutamyl-meso-2,6-diaminopimeloyl-D-alanyl-D-alanine => Undecaprenyl-diphospho-N-acetylmuramoyl-(N-acetylglucosamine)-L-alanyl-D-glutamyl-meso-2,6-diaminopimeloyl-D-alanyl-D-alanine. Undecaprenyl-diphospho-N-acetylmuramoyl-L-alanyl-D-glutamyl-meso-2,6-diaminopimeloyl-D-alanyl-D-alanine + UDP-N-acetyl-alpha-D-glucosamine <=> Undecaprenyl-diphospho-N-acetylmuramoyl-(N-acetylglucosamine)-L-alanyl-D-glutamyl-meso-2,6-diaminopimeloyl-D-alanyl-D-alanine + UDP (R05032, EC 2.4.1.227). Catalysed by UDP-N-acetylglucosamine--N-acetylmuramyl-(pentapeptide) pyrophosphoryl-undecaprenol N-acetylglucosamine transferase: murG.
UDP-N-acetyl-3-(1-carboxyvinyl)-D-glucosamine => UDP-N-acetylmuramate. UDP-N-acetylmuramate + NADP+ <=> UDP-N-acetyl-3-(1-carboxyvinyl)-D-glucosamine + NADPH + H+ (R03192, EC 1.3.1.98). Catalysed by UDP-N-acetylmuramate dehydrogenase: murB.
D-Alanine <=> D-Alanyl-D-alanine. ATP + 2 D-Alanine <=> ADP + Orthophosphate + D-Alanyl-D-alanine (R01150, EC 6.3.2.4). Catalysed by D-alanine-D-alanine ligase: ddl (PAGA_a3289).
trans,trans-Farnesyl diphosphate => di-trans,poly-cis-Undecaprenyl diphosphate. trans,trans-Farnesyl diphosphate + 8 Isopentenyl diphosphate <=> di-trans,poly-cis-Undecaprenyl diphosphate + 8 Diphosphate (R06447, EC 2.5.1.31). Catalysed by undecaprenyl diphosphate synthase: uppS (PAGA_a1277).
di-trans,poly-cis-Undecaprenyl diphosphate => di-trans,poly-cis-Undecaprenyl phosphate. di-trans,poly-cis-Undecaprenyl diphosphate + H2O <=> di-trans,poly-cis-Undecaprenyl phosphate + Orthophosphate (R05627, EC 3.6.1.27). Catalysed by undecaprenyl-diphosphatase: bacA (PAGA_a2940); undecaprenyl-diphosphatase: PAGA_a0354.

Other genes on the map:
ftsI (PAGA_a3299): cell division protein FtsI (penicillin-binding protein 3) [K03587; EC 3.4.16.4]
ftsW (PAGA_a3293): cell division protein FtsW [K03588; EC 2.4.99.28]
mrcB (PAGA_a2879): penicillin-binding protein 1B [K05365; EC 2.4.99.28, 3.4.16.4]
mrcA (PAGA_a0372): penicillin-binding protein 1A [K05366; EC 2.4.99.28, 3.4.16.4]
mrdA (PAGA_a2568): penicillin-binding protein 2 [K05515; EC 3.4.16.4]
rodA (PAGA_a2570): rod shape determining protein RodA [K05837; EC 2.4.99.28]
dacC (PAGA_a2573): D-alanyl-D-alanine carboxypeptidase (penicillin-binding protein 5/6) [K07258; EC 3.4.16.4]
PAGA_a0720: hypothetical protein [K21469; EC 3.4.16.4]
